Organism: Actinomadura rudentiformis. Proteins placed by automatic annotation (unreviewed entries).

Sub-pathway: L-glutamate 5-semialdehyde from L-glutamate
Step 1 of 2: glutamate 5-kinase (EC 2.7.2.11). Genes: proB (F8566_48655, A0A6H9Y6E7)
  L-glutamate + ATP = L-glutamyl 5-phosphate + ADP [RHEA:14877]
Step 2 of 2: glutamate-5-semialdehyde dehydrogenase (EC 1.2.1.41). Genes: proA (F8566_48650, A0A6H9Y953)
  L-glutamate 5-semialdehyde + phosphate + NADP(+) = L-glutamyl 5-phosphate + NADPH + H(+) [RHEA:19541]

Sub-pathway: L-proline from L-glutamate 5-semialdehyde
Step 1 of 1: pyrroline-5-carboxylate reductase (EC 1.5.1.2). Genes: proC (F8566_07345, A0A6H9YZH4)
  L-proline + NAD(+) = (S)-1-pyrroline-5-carboxylate + NADH + 2 H(+) [RHEA:14105]
  L-proline + NADP(+) = (S)-1-pyrroline-5-carboxylate + NADPH + 2 H(+) [RHEA:14109]

Not placed at a step:
Other members. Genes: rocD (F8566_41850, A0A6H9YQ01)

Pathway: L-proline biosynthesis (amino-acid biosynthesis) in Actinomadura rudentiformis.
